Regulon: Jcr4S01308.20 targets (part 2 of 2)
Species: Jatropha curcas
Database: PlantRegMap
Method: promoter scan with the factor's binding motif, no further support

Genes with the motif in their promoter, continued:
Jcr4S04115.80 Jcr4S04139.20 Jcr4S04146.50 Jcr4S04150.30 Jcr4S04155.10 Jcr4S04168.20 Jcr4S04183.10 Jcr4S04185.20 Jcr4S04185.40 Jcr4S04186.40 Jcr4S04188.10 Jcr4S04190.10 Jcr4S04196.30 Jcr4S04210.30 Jcr4S04219.10 Jcr4S04228.20 Jcr4S04238.40 Jcr4S04250.10 Jcr4S04250.30 Jcr4S04256.10 Jcr4S04262.40 Jcr4S04275.20 Jcr4S04277.20 Jcr4S04287.30 Jcr4S04288.60
Jcr4S04290.40 Jcr4S04304.10 Jcr4S04304.20 Jcr4S04308.50 Jcr4S04340.10 Jcr4S04342.30 Jcr4S04346.50 Jcr4S04354.70 Jcr4S04362.50 Jcr4S04365.30 Jcr4S04382.20 Jcr4S04386.10 Jcr4S04393.40 Jcr4S04396.40 Jcr4S04404.10 Jcr4S04407.10 Jcr4S04408.70 Jcr4S04432.20 Jcr4S04432.40 Jcr4S04434.30 Jcr4S04438.10 Jcr4S04439.10 Jcr4S04441.10 Jcr4S04443.50 Jcr4S04449.20
Jcr4S04459.20 Jcr4S04467.10 Jcr4S04469.50 Jcr4S04472.10 Jcr4S04473.10 Jcr4S04477.20 Jcr4S04488.30 Jcr4S04488.50 Jcr4S04488.60 Jcr4S04497.20 Jcr4S04506.10 Jcr4S04507.30 Jcr4S04510.10 Jcr4S04521.20 Jcr4S04521.30 Jcr4S04526.10 Jcr4S04530.10 Jcr4S04531.30 Jcr4S04532.10 Jcr4S04538.50 Jcr4S04546.30 Jcr4S04548.20 Jcr4S04553.10 Jcr4S04564.20 Jcr4S04571.30
Jcr4S04576.10 Jcr4S04584.40 Jcr4S04587.40 Jcr4S04600.30 Jcr4S04611.40 Jcr4S04635.40 Jcr4S04640.10 Jcr4S04647.40 Jcr4S04651.10 Jcr4S04652.20 Jcr4S04675.20 Jcr4S04679.20 Jcr4S04687.10 Jcr4S04696.10 Jcr4S04705.50 Jcr4S04706.30 Jcr4S04706.40 Jcr4S04711.20 Jcr4S04718.10 Jcr4S04728.30 Jcr4S04730.10 Jcr4S04733.20 Jcr4S04734.20 Jcr4S04736.40 Jcr4S04739.40
Jcr4S04739.50 Jcr4S04741.20 Jcr4S04746.10 Jcr4S04762.10 Jcr4S04766.30 Jcr4S04773.10 Jcr4S04773.40 Jcr4S04778.10 Jcr4S04784.50 Jcr4S04795.20 Jcr4S04797.50 Jcr4S04799.20 Jcr4S04800.40 Jcr4S04807.10 Jcr4S04808.10 Jcr4S04809.10 Jcr4S04812.20 Jcr4S04814.10 Jcr4S04832.10 Jcr4S04843.20 Jcr4S04849.20 Jcr4S04850.40 Jcr4S04864.20 Jcr4S04875.70 Jcr4S04880.20
Jcr4S04907.30 Jcr4S04909.10 Jcr4S04916.10 Jcr4S04920.10 Jcr4S04925.70 Jcr4S04936.30 Jcr4S04938.30 Jcr4S04946.20 Jcr4S04971.50 Jcr4S04974.20 Jcr4S04974.50 Jcr4S05003.60 Jcr4S05004.10 Jcr4S05011.10 Jcr4S05012.10 Jcr4S05028.10 Jcr4S05030.30 Jcr4S05044.30 Jcr4S05046.20 Jcr4S05050.30 Jcr4S05066.30 Jcr4S05068.10 Jcr4S05078.40 Jcr4S05085.10 Jcr4S05097.10
Jcr4S05097.20 Jcr4S05107.10 Jcr4S05108.30 Jcr4S05114.20 Jcr4S05115.30 Jcr4S05131.10 Jcr4S05134.40 Jcr4S05144.20 Jcr4S05150.10 Jcr4S05151.10 Jcr4S05158.10 Jcr4S05188.20 Jcr4S05190.20 Jcr4S05199.10 Jcr4S05214.10 Jcr4S05216.30 Jcr4S05226.10 Jcr4S05229.10 Jcr4S05243.10 Jcr4S05246.10 Jcr4S05249.20 Jcr4S05252.50 Jcr4S05253.20 Jcr4S05255.50 Jcr4S05289.40
Jcr4S05314.40 Jcr4S05327.20 Jcr4S05336.40 Jcr4S05352.10 Jcr4S05364.10 Jcr4S05405.60 Jcr4S05412.10 Jcr4S05414.10 Jcr4S05415.30 Jcr4S05416.20 Jcr4S05418.20 Jcr4S05424.10 Jcr4S05426.30 Jcr4S05432.10 Jcr4S05450.40 Jcr4S05472.10 Jcr4S05477.30 Jcr4S05481.30 Jcr4S05496.20 Jcr4S05497.40 Jcr4S05501.20 Jcr4S05502.10 Jcr4S05510.30 Jcr4S05512.10 Jcr4S05546.20
Jcr4S05546.30 Jcr4S05548.20 Jcr4S05549.10 Jcr4S05561.20 Jcr4S05571.20 Jcr4S05573.10 Jcr4S05585.10 Jcr4S05588.30 Jcr4S05588.40 Jcr4S05590.30 Jcr4S05601.10 Jcr4S05615.20 Jcr4S05617.10 Jcr4S05637.10 Jcr4S05665.20 Jcr4S05665.40 Jcr4S05670.40 Jcr4S05678.20 Jcr4S05682.10 Jcr4S05686.20 Jcr4S05687.60 Jcr4S05689.20 Jcr4S05699.20 Jcr4S05707.20 Jcr4S05712.50
Jcr4S05733.10 Jcr4S05758.10 Jcr4S05766.20 Jcr4S05767.10 Jcr4S05775.40 Jcr4S05779.10 Jcr4S05788.10 Jcr4S05795.20 Jcr4S05811.10 Jcr4S05813.40 Jcr4S05815.60 Jcr4S05844.20 Jcr4S05850.20 Jcr4S05865.30 Jcr4S05906.30 Jcr4S05912.10 Jcr4S05922.40 Jcr4S05932.50 Jcr4S05934.10 Jcr4S05954.30 Jcr4S05973.10 Jcr4S05973.20 Jcr4S05976.80 Jcr4S05989.20 Jcr4S05991.10
Jcr4S05998.10 Jcr4S06000.20 Jcr4S06010.20 Jcr4S06017.10 Jcr4S06028.20 Jcr4S06032.10 Jcr4S06034.50 Jcr4S06039.20 Jcr4S06052.10 Jcr4S06058.10 Jcr4S06069.10 Jcr4S06070.10 Jcr4S06071.30 Jcr4S06087.10 Jcr4S06088.30 Jcr4S06103.30 Jcr4S06109.10 Jcr4S06110.20 Jcr4S06121.20 Jcr4S06125.10 Jcr4S06151.10 Jcr4S06156.30 Jcr4S06157.40 Jcr4S06203.10 Jcr4S06241.20
Jcr4S06246.10 Jcr4S06249.20 Jcr4S06252.30 Jcr4S06252.40 Jcr4S06254.10 Jcr4S06257.10 Jcr4S06258.60 Jcr4S06263.20 Jcr4S06265.20 Jcr4S06276.10 Jcr4S06286.10 Jcr4S06298.10 Jcr4S06305.10 Jcr4S06306.20 Jcr4S06312.40 Jcr4S06343.10 Jcr4S06356.10 Jcr4S06366.10 Jcr4S06377.40 Jcr4S06392.10 Jcr4S06393.20 Jcr4S06398.10 Jcr4S06403.10 Jcr4S06407.10 Jcr4S06436.10
Jcr4S06437.30 Jcr4S06450.20 Jcr4S06452.20 Jcr4S06455.30 Jcr4S06456.10 Jcr4S06464.20 Jcr4S06483.10 Jcr4S06492.10 Jcr4S06494.30 Jcr4S06498.20 Jcr4S06500.60 Jcr4S06502.10 Jcr4S06508.10 Jcr4S06510.10 Jcr4S06517.20 Jcr4S06526.30 Jcr4S06540.10 Jcr4S06562.30 Jcr4S06563.20 Jcr4S06568.30 Jcr4S06586.40 Jcr4S06611.20 Jcr4S06639.20 Jcr4S06639.30 Jcr4S06639.50
Jcr4S06640.20 Jcr4S06642.10 Jcr4S06654.10 Jcr4S06659.10 Jcr4S06690.20 Jcr4S06692.10 Jcr4S06714.10 Jcr4S06716.10 Jcr4S06721.30 Jcr4S06729.10 Jcr4S06733.10 Jcr4S06740.10 Jcr4S06746.40 Jcr4S06750.10 Jcr4S06761.40 Jcr4S06778.10 Jcr4S06785.60 Jcr4S06788.40 Jcr4S06791.20 Jcr4S06800.10 Jcr4S06803.10 Jcr4S06803.20 Jcr4S06811.10 Jcr4S06815.10 Jcr4S06822.10
Jcr4S06822.20 Jcr4S06825.10 Jcr4S06828.40 Jcr4S06833.10 Jcr4S06836.20 Jcr4S06850.10 Jcr4S06863.30 Jcr4S06873.10 Jcr4S06881.30 Jcr4S06898.40 Jcr4S06903.10 Jcr4S06906.10 Jcr4S06921.30 Jcr4S06929.10 Jcr4S06934.30 Jcr4S06953.10 Jcr4S06966.30 Jcr4S06968.40 Jcr4S06989.10 Jcr4S07011.30 Jcr4S07015.10 Jcr4S07019.10 Jcr4S07022.20 Jcr4S07029.10 Jcr4S07032.30
Jcr4S07038.30 Jcr4S07056.40 Jcr4S07067.20 Jcr4S07109.20 Jcr4S07110.10 Jcr4S07126.30 Jcr4S07132.10 Jcr4S07136.20 Jcr4S07138.10 Jcr4S07151.10 Jcr4S07155.40 Jcr4S07165.10 Jcr4S07170.40 Jcr4S07186.10 Jcr4S07190.10 Jcr4S07206.20 Jcr4S07212.20 Jcr4S07212.40 Jcr4S07213.30 Jcr4S07223.30 Jcr4S07226.10 Jcr4S07232.30 Jcr4S07235.20 Jcr4S07244.10 Jcr4S07267.60
Jcr4S07290.10 Jcr4S07305.10 Jcr4S07321.10 Jcr4S07334.10 Jcr4S07336.10 Jcr4S07348.10 Jcr4S07357.10 Jcr4S07358.40 Jcr4S07386.10 Jcr4S07391.20 Jcr4S07393.10 Jcr4S07412.10 Jcr4S07414.20 Jcr4S07424.30 Jcr4S07426.50 Jcr4S07432.10 Jcr4S07437.20 Jcr4S07441.50 Jcr4S07445.10 Jcr4S07450.10 Jcr4S07453.10 Jcr4S07471.10 Jcr4S07472.10 Jcr4S07487.10 Jcr4S07498.30
Jcr4S07508.30 Jcr4S07525.10 Jcr4S07536.10 Jcr4S07590.10 Jcr4S07591.20 Jcr4S07600.20 Jcr4S07612.20 Jcr4S07616.40 Jcr4S07622.10 Jcr4S07634.30 Jcr4S07648.10 Jcr4S07677.20 Jcr4S07681.10 Jcr4S07690.20 Jcr4S07702.10 Jcr4S07738.10 Jcr4S07782.20 Jcr4S07793.10 Jcr4S07802.40 Jcr4S07807.20 Jcr4S07828.40 Jcr4S07832.10 Jcr4S07833.20 Jcr4S07869.20 Jcr4S07875.10
Jcr4S07887.50 Jcr4S07936.10 Jcr4S07949.10 Jcr4S07969.30 Jcr4S07982.20 Jcr4S07984.20 Jcr4S07999.10 Jcr4S08011.10 Jcr4S08070.20 Jcr4S08078.10 Jcr4S08098.10 Jcr4S08132.20 Jcr4S08175.10 Jcr4S08175.20 Jcr4S08179.10 Jcr4S08197.10 Jcr4S08210.20 Jcr4S08211.10 Jcr4S08218.30 Jcr4S08252.10 Jcr4S08260.30 Jcr4S08265.20 Jcr4S08266.10 Jcr4S08267.40 Jcr4S08272.20
Jcr4S08279.10 Jcr4S08286.10 Jcr4S08292.10 Jcr4S08292.40 Jcr4S08296.10 Jcr4S08300.20 Jcr4S08306.10 Jcr4S08346.10 Jcr4S08368.30 Jcr4S08374.60 Jcr4S08400.10 Jcr4S08402.10 Jcr4S08412.10 Jcr4S08414.10 Jcr4S08423.20 Jcr4S08455.10 Jcr4S08463.10 Jcr4S08473.30 Jcr4S08475.10 Jcr4S08503.10 Jcr4S08503.20 Jcr4S08513.40 Jcr4S08523.10 Jcr4S08535.40 Jcr4S08548.10
Jcr4S08550.30 Jcr4S08554.20 Jcr4S08569.10 Jcr4S08574.30 Jcr4S08575.10 Jcr4S08579.10 Jcr4S08644.10 Jcr4S08648.20 Jcr4S08648.30 Jcr4S08664.10 Jcr4S08728.10 Jcr4S08738.10 Jcr4S08739.20 Jcr4S08750.10 Jcr4S08758.20 Jcr4S08769.20 Jcr4S08807.30 Jcr4S08847.20 Jcr4S08909.20 Jcr4S08940.10 Jcr4S08944.10 Jcr4S08945.10 Jcr4S08963.70 Jcr4S08981.20 Jcr4S08987.10
Jcr4S08987.20 Jcr4S09001.10 Jcr4S09015.10 Jcr4S09027.40 Jcr4S09038.10 Jcr4S09044.10 Jcr4S09055.10 Jcr4S09060.20 Jcr4S09060.30 Jcr4S09074.10 Jcr4S09075.20 Jcr4S09138.20 Jcr4S09209.10 Jcr4S09209.20 Jcr4S09210.30 Jcr4S09210.40 Jcr4S09211.20 Jcr4S09228.30 Jcr4S09232.10 Jcr4S09245.10 Jcr4S09260.10 Jcr4S09269.10 Jcr4S09294.30 Jcr4S09304.10 Jcr4S09306.10
Jcr4S09308.20 Jcr4S09310.10 Jcr4S09313.20 Jcr4S09315.40 Jcr4S09366.10 Jcr4S09367.10 Jcr4S09368.60 Jcr4S09391.10 Jcr4S09413.10 Jcr4S09413.20 Jcr4S09423.10 Jcr4S09429.10 Jcr4S09434.10 Jcr4S09438.20 Jcr4S09442.40 Jcr4S09444.10 Jcr4S09465.10 Jcr4S09500.20 Jcr4S09549.20 Jcr4S09564.20 Jcr4S09603.10 Jcr4S09615.20 Jcr4S09695.20 Jcr4S09725.10 Jcr4S09725.20
Jcr4S09730.30 Jcr4S09734.30 Jcr4S09743.10 Jcr4S09743.20 Jcr4S09749.20 Jcr4S09766.30 Jcr4S09771.10 Jcr4S09780.20 Jcr4S09788.10 Jcr4S09791.10 Jcr4S09815.40 Jcr4S09819.10 Jcr4S09819.20 Jcr4S09833.10 Jcr4S09837.10 Jcr4S09877.20 Jcr4S09910.10 Jcr4S09926.30 Jcr4S09929.10 Jcr4S09936.30 Jcr4S09946.20 Jcr4S09952.10 Jcr4S09991.10 Jcr4S09995.10 Jcr4S10011.20
Jcr4S10076.10 Jcr4S10116.20 Jcr4S10122.10 Jcr4S10125.10 Jcr4S10134.10 Jcr4S10146.20 Jcr4S10167.20 Jcr4S10176.30 Jcr4S10188.50 Jcr4S10192.10 Jcr4S10230.20 Jcr4S10246.10 Jcr4S10270.10 Jcr4S10285.10 Jcr4S10290.20 Jcr4S10317.20 Jcr4S10332.20 Jcr4S10334.20 Jcr4S10339.10 Jcr4S10357.10 Jcr4S10361.10 Jcr4S10375.10 Jcr4S10497.20 Jcr4S10540.20 Jcr4S10551.10
Jcr4S10557.10 Jcr4S10570.10 Jcr4S10596.20 Jcr4S10650.20 Jcr4S10652.30 Jcr4S10672.20 Jcr4S10764.10 Jcr4S10768.10 Jcr4S10783.20 Jcr4S10786.10 Jcr4S10806.60 Jcr4S10812.20 Jcr4S10823.10 Jcr4S10831.10 Jcr4S10848.10 Jcr4S10881.10 Jcr4S10888.10 Jcr4S10923.20 Jcr4S10932.20 Jcr4S10938.20 Jcr4S10952.20 Jcr4S10955.10 Jcr4S10960.10 Jcr4S10975.20 Jcr4S11008.20
Jcr4S11015.20 Jcr4S11029.20 Jcr4S11041.30 Jcr4S11057.10 Jcr4S11066.10 Jcr4S11067.30 Jcr4S11067.40 Jcr4S11070.30 Jcr4S11082.20 Jcr4S11083.10 Jcr4S11087.10 Jcr4S11119.10 Jcr4S11151.10 Jcr4S11171.10 Jcr4S11179.10 Jcr4S11179.20 Jcr4S11225.10 Jcr4S11257.10 Jcr4S11262.10 Jcr4S11263.10 Jcr4S11274.10 Jcr4S11278.10 Jcr4S11286.10 Jcr4S11299.20 Jcr4S11309.20
Jcr4S11397.10 Jcr4S11414.10 Jcr4S11428.10 Jcr4S11428.50 Jcr4S11432.10 Jcr4S11438.10 Jcr4S11449.20 Jcr4S11469.20 Jcr4S11479.30 Jcr4S11509.20 Jcr4S11518.20 Jcr4S11523.10 Jcr4S11533.30 Jcr4S11602.30 Jcr4S11615.10 Jcr4S11640.10 Jcr4S11649.10 Jcr4S11674.10 Jcr4S11683.20 Jcr4S11686.10 Jcr4S11702.20 Jcr4S11707.10 Jcr4S11742.10 Jcr4S11780.10 Jcr4S11844.10
Jcr4S11847.30 Jcr4S11880.10 Jcr4S11883.40 Jcr4S11902.20 Jcr4S11927.10 Jcr4S11946.10 Jcr4S11989.10 Jcr4S12012.10 Jcr4S12027.10 Jcr4S12037.20 Jcr4S12038.10 Jcr4S12048.10 Jcr4S12055.10 Jcr4S12067.10 Jcr4S12074.10 Jcr4S12083.10 Jcr4S12107.10 Jcr4S12216.20 Jcr4S12246.10 Jcr4S12250.10 Jcr4S12267.20 Jcr4S12344.10 Jcr4S12362.10 Jcr4S12364.10 Jcr4S12380.10
Jcr4S12384.10 Jcr4S12392.10 Jcr4S12537.20 Jcr4S12545.10 Jcr4S12559.30 Jcr4S12573.20 Jcr4S12588.10 Jcr4S12603.10 Jcr4S12611.20 Jcr4S12623.10 Jcr4S12633.10 Jcr4S12643.10 Jcr4S12672.20 Jcr4S12691.20 Jcr4S12725.10 Jcr4S12734.10 Jcr4S12750.20 Jcr4S12790.10 Jcr4S12825.10 Jcr4S12858.20 Jcr4S12873.20 Jcr4S12876.10 Jcr4S12945.10 Jcr4S12959.20 Jcr4S12974.20
Jcr4S12979.10 Jcr4S12999.20 Jcr4S13000.10 Jcr4S13001.10 Jcr4S13020.20 Jcr4S13024.10 Jcr4S13032.10 Jcr4S13056.10 Jcr4S13058.40 Jcr4S13065.20 Jcr4S13106.10 Jcr4S13108.20 Jcr4S13112.30 Jcr4S13113.20 Jcr4S13123.10 Jcr4S13140.30 Jcr4S13197.10 Jcr4S13209.20 Jcr4S13227.20 Jcr4S13235.30 Jcr4S13256.10 Jcr4S13256.20 Jcr4S13283.10 Jcr4S13302.10 Jcr4S13312.10
Jcr4S13346.10 Jcr4S13404.20 Jcr4S13409.20 Jcr4S13436.20 Jcr4S13455.20 Jcr4S13555.10 Jcr4S13578.40 Jcr4S13590.30 Jcr4S13599.30 Jcr4S13601.10 Jcr4S13642.30 Jcr4S13655.20 Jcr4S13670.10 Jcr4S13681.20 Jcr4S13706.10 Jcr4S13710.10 Jcr4S13719.10 Jcr4S13751.20 Jcr4S13753.20 Jcr4S13760.40 Jcr4S13802.10 Jcr4S13806.30 Jcr4S13820.10 Jcr4S13873.10 Jcr4S13876.10
Jcr4S13890.20 Jcr4S13916.20 Jcr4S13917.20 Jcr4S13972.20 Jcr4S14005.10 Jcr4S14013.60 Jcr4S14027.10 Jcr4S14095.10 Jcr4S14106.10 Jcr4S14144.20 Jcr4S14146.20 Jcr4S14146.30 Jcr4S14154.10 Jcr4S14156.10 Jcr4S14190.10 Jcr4S14200.10 Jcr4S14231.10 Jcr4S14233.20 Jcr4S14239.30 Jcr4S14262.20 Jcr4S14272.10 Jcr4S14314.10 Jcr4S14332.10 Jcr4S14334.10 Jcr4S14379.10
Jcr4S14422.20 Jcr4S14451.40 Jcr4S14466.10 Jcr4S14473.20 Jcr4S14483.10 Jcr4S14537.10 Jcr4S14562.10 Jcr4S14569.10 Jcr4S14600.10 Jcr4S14606.10 Jcr4S14669.10 Jcr4S14734.10 Jcr4S14792.10 Jcr4S14803.10 Jcr4S14810.20 Jcr4S14857.10 Jcr4S14858.10 Jcr4S14888.10 Jcr4S14915.30 Jcr4S14980.10 Jcr4S15091.40 Jcr4S15167.10 Jcr4S15201.10 Jcr4S15361.20 Jcr4S15362.20
Jcr4S15406.10 Jcr4S15425.10 Jcr4S15441.20 Jcr4S15477.10 Jcr4S15532.20 Jcr4S15546.10 Jcr4S15557.10 Jcr4S15558.10 Jcr4S15564.10 Jcr4S15632.10 Jcr4S15668.40 Jcr4S15774.40 Jcr4S15819.20 Jcr4S15862.10 Jcr4S15882.20 Jcr4S15883.70 Jcr4S15911.10 Jcr4S15913.10 Jcr4S15915.10 Jcr4S15922.40 Jcr4S15948.20 Jcr4S16011.10 Jcr4S16027.20 Jcr4S16035.10 Jcr4S16074.20
Jcr4S16086.10 Jcr4S16115.20 Jcr4S16118.30 Jcr4S16118.40 Jcr4S16119.10 Jcr4S16126.50 Jcr4S16131.20 Jcr4S16151.20 Jcr4S16168.10 Jcr4S16168.20 Jcr4S16182.10 Jcr4S16190.10 Jcr4S16199.10 Jcr4S16226.10 Jcr4S16227.10 Jcr4S16244.10 Jcr4S16285.20 Jcr4S16310.20 Jcr4S16316.10 Jcr4S16323.10 Jcr4S16399.10 Jcr4S16426.10 Jcr4S16491.20 Jcr4S16498.10 Jcr4S16533.10
Jcr4S16560.50 Jcr4S16579.20 Jcr4S16594.10 Jcr4S16616.10 Jcr4S16773.10 Jcr4S16790.10 Jcr4S16791.20 Jcr4S16837.10 Jcr4S16877.20 Jcr4S16897.10 Jcr4S16939.10 Jcr4S16942.10 Jcr4S17002.10 Jcr4S17014.10 Jcr4S17016.10 Jcr4S17024.10 Jcr4S17040.20 Jcr4S17057.10 Jcr4S17125.10 Jcr4S17138.30 Jcr4S17185.10 Jcr4S17233.10 Jcr4S17282.10 Jcr4S17342.10 Jcr4S17537.10
Jcr4S17562.10 Jcr4S17565.20 Jcr4S17621.10 Jcr4S17664.20 Jcr4S17683.10 Jcr4S17766.10 Jcr4S17777.10 Jcr4S17778.10 Jcr4S17841.20 Jcr4S17851.10 Jcr4S17877.10 Jcr4S17880.10 Jcr4S17915.10 Jcr4S17930.10 Jcr4S17933.10 Jcr4S18001.20 Jcr4S18195.10 Jcr4S18256.10 Jcr4S18318.10 Jcr4S18368.10 Jcr4S18400.10 Jcr4S18421.10 Jcr4S18431.20 Jcr4S18476.10 Jcr4S18549.10
Jcr4S18602.10 Jcr4S18668.10 Jcr4S18765.10 Jcr4S18769.10 Jcr4S18882.10 Jcr4S18891.10 Jcr4S18906.10 Jcr4S18909.10 Jcr4S18948.10 Jcr4S18950.20 Jcr4S19013.10 Jcr4S19029.20 Jcr4S19037.10 Jcr4S19144.10 Jcr4S19181.30 Jcr4S19228.10 Jcr4S19264.10 Jcr4S19388.10 Jcr4S19411.20 Jcr4S19433.10 Jcr4S19434.20 Jcr4S19448.10 Jcr4S19458.10 Jcr4S19461.10 Jcr4S19485.10
Jcr4S19502.10 Jcr4S19522.20 Jcr4S19538.10 Jcr4S19565.10 Jcr4S19645.20 Jcr4S19654.10 Jcr4S19696.10 Jcr4S19705.10 Jcr4S19720.20 Jcr4S19727.10 Jcr4S19775.10 Jcr4S19778.10 Jcr4S19785.10 Jcr4S19844.10 Jcr4S19872.10 Jcr4S19946.10 Jcr4S20011.10 Jcr4S20016.20 Jcr4S20024.10 Jcr4S20045.20 Jcr4S20074.10 Jcr4S20075.20 Jcr4S20150.10 Jcr4S20160.20 Jcr4S20207.20
Jcr4S20217.20 Jcr4S20248.10 Jcr4S20268.30 Jcr4S20269.10 Jcr4S20294.10 Jcr4S20312.20 Jcr4S20331.10 Jcr4S20373.20 Jcr4S20384.10 Jcr4S20388.40 Jcr4S20397.10 Jcr4S20419.10 Jcr4S20427.10 Jcr4S20436.10 Jcr4S20441.10 Jcr4S20478.10 Jcr4S20488.20 Jcr4S20501.20 Jcr4S20507.10 Jcr4S20557.10 Jcr4S20583.20 Jcr4S20604.20 Jcr4S20679.10 Jcr4S20733.20 Jcr4S20773.20
Jcr4S20797.10 Jcr4S20839.20 Jcr4S20839.30 Jcr4S20858.20 Jcr4S20959.10 Jcr4S20976.10 Jcr4S21017.20 Jcr4S21065.10 Jcr4S21089.10 Jcr4S21100.10 Jcr4S21223.10 Jcr4S21240.10 Jcr4S21247.10 Jcr4S21325.40 Jcr4S21338.10 Jcr4S21338.20 Jcr4S21344.30 Jcr4S21352.10 Jcr4S21357.10 Jcr4S21403.10 Jcr4S21449.10 Jcr4S21465.30 Jcr4S21480.20 Jcr4S21485.20 Jcr4S21577.10
Jcr4S21591.10 Jcr4S21591.30 Jcr4S21730.10 Jcr4S21900.10 Jcr4S21948.10 Jcr4S22045.10 Jcr4S22109.10 Jcr4S22198.10 Jcr4S22248.10 Jcr4S22334.10 Jcr4S22338.10 Jcr4S22350.10 Jcr4S22512.10 Jcr4S22581.10 Jcr4S22589.10 Jcr4S22614.30 Jcr4S22672.10 Jcr4S22689.10 Jcr4S22720.10 Jcr4S23024.10 Jcr4S23079.20 Jcr4S23113.20 Jcr4S23123.10 Jcr4S23356.10 Jcr4S23381.10
Jcr4S23523.10 Jcr4S23625.10 Jcr4S23779.10 Jcr4S23818.20 Jcr4S23831.10 Jcr4S23886.10 Jcr4S23929.10 Jcr4S24119.20 Jcr4S24166.10 Jcr4S24239.10 Jcr4S24515.10 Jcr4S24561.10 Jcr4S24641.10 Jcr4S24702.10 Jcr4S24769.10 Jcr4S24821.10 Jcr4S24827.10 Jcr4S24847.10 Jcr4S24965.10 Jcr4S24993.30 Jcr4S25022.10 Jcr4S25095.10 Jcr4S25100.10 Jcr4S25112.10 Jcr4S25132.10
Jcr4S25270.10 Jcr4S25428.10 Jcr4S25476.40 Jcr4S25481.10 Jcr4S25481.20 Jcr4S25492.10 Jcr4S25493.10 Jcr4S25577.20 Jcr4S25656.20 Jcr4S25660.20 Jcr4S25687.10 Jcr4S25747.10 Jcr4S25759.10 Jcr4S25763.10 Jcr4S25788.20 Jcr4S25803.10 Jcr4S25805.40 Jcr4S25941.20 Jcr4S25986.10 Jcr4S26005.10 Jcr4S26049.10 Jcr4S26061.10 Jcr4S26066.20 Jcr4S26098.30 Jcr4S26111.10
Jcr4S26136.20 Jcr4S26150.20 Jcr4S26164.30 Jcr4S26181.10 Jcr4S26227.20 Jcr4S26233.10 Jcr4S26247.20 Jcr4S26247.30 Jcr4S26253.20 Jcr4S26254.10 Jcr4S26338.10 Jcr4S26385.10 Jcr4S26399.10 Jcr4S26530.20 Jcr4S26536.10 Jcr4S26537.20 Jcr4S26538.10 Jcr4S26542.10 Jcr4S26547.10 Jcr4S26557.10 Jcr4S26557.30 Jcr4S26559.20 Jcr4S26561.10 Jcr4S26836.10 Jcr4S26879.10
Jcr4S26902.10 Jcr4S26914.20 Jcr4S26941.20 Jcr4S26950.10 Jcr4S26956.20 Jcr4S26967.20 Jcr4S26968.10 Jcr4S26984.10 Jcr4S27028.10 Jcr4S27032.30 Jcr4S27066.10 Jcr4S27083.10 Jcr4S27105.10 Jcr4S27143.10 Jcr4S27212.10 Jcr4S27229.20 Jcr4S27252.10 Jcr4S27263.10 Jcr4S27277.30 Jcr4S27320.10 Jcr4S27370.10 Jcr4S27372.20 Jcr4S27373.20 Jcr4S27386.20 Jcr4S27492.10
Jcr4S27503.20 Jcr4S27527.10 Jcr4S27538.10 Jcr4S27538.20 Jcr4S27592.20 Jcr4S27700.20 Jcr4S27736.10 Jcr4S27853.10 Jcr4S27876.30 Jcr4S27906.10 Jcr4S28065.10 Jcr4S28133.20 Jcr4S28220.20 Jcr4S28229.20 Jcr4S28243.10 Jcr4S28270.10 Jcr4S28277.10 Jcr4S28306.20 Jcr4S28307.10 Jcr4S28324.10 Jcr4S28459.20 Jcr4S28469.10 Jcr4S28556.10 Jcr4S28586.10 Jcr4S28663.10
Jcr4U28713.10 Jcr4U28828.10 Jcr4U28853.20 Jcr4U28871.30 Jcr4U28899.10 Jcr4U28912.20 Jcr4U28945.10 Jcr4U28965.10 Jcr4U28965.30 Jcr4U28983.20 Jcr4U28999.10 Jcr4U29034.20 Jcr4U29034.30 Jcr4U29046.10 Jcr4U29112.30 Jcr4U29116.10 Jcr4U29119.30 Jcr4U29130.20 Jcr4U29203.10 Jcr4U29208.20 Jcr4U29256.10 Jcr4U29314.10 Jcr4U29369.20 Jcr4U29429.10 Jcr4U29432.20
Jcr4U29443.10 Jcr4U29723.10 Jcr4U29766.10 Jcr4U29827.10 Jcr4U29848.10 Jcr4U29889.10 Jcr4U29892.10 Jcr4U29905.10 Jcr4U29911.20 Jcr4U29912.20 Jcr4U29920.10 Jcr4U29932.10 Jcr4U29932.20 Jcr4U29935.20 Jcr4U30192.10 Jcr4U30276.10 Jcr4U30281.10 Jcr4U30310.10 Jcr4U30323.10 Jcr4U30494.10 Jcr4U30502.10 Jcr4U30509.10 Jcr4U30566.10 Jcr4U30704.10 Jcr4U30730.20
Jcr4U30732.10 Jcr4U30810.10 Jcr4U30868.10 Jcr4U30885.10 Jcr4U30890.10 Jcr4U30900.20 Jcr4U30921.10 Jcr4U30925.10 Jcr4U30967.20 Jcr4U30984.10 Jcr4U30993.20 Jcr4U31007.20 Jcr4U31026.10 Jcr4U31029.20 Jcr4U31033.20 Jcr4U31037.10 Jcr4U31050.20 Jcr4U31071.20 Jcr4U31071.30 Jcr4U31100.10 Jcr4U31114.20 Jcr4U31122.20 Jcr4U31184.20 Jcr4U31195.10 Jcr4U31232.20
Jcr4U31242.20 Jcr4U31348.10 Jcr4U31376.10 Jcr4U31413.10 Jcr4U31495.10 Jcr4U31570.10 Jcr4U31652.10 Jcr4U31724.10 Jcr4U31747.10 Jcr4U31786.10 Jcr4U31849.10 Jcr4U31925.10 Jcr4U31977.10 Jcr4U31995.10 Jcr4U32190.10 Jcr4U32235.30 Jcr4U32237.10 Jcr4U32392.10 Jcr4U32393.10 Jcr4U32520.10 Jcr4U32617.10 Jcr4U32825.10 Jcr4U32925.10 Jcr4U32987.10 Jcr4U33109.10
Jcr4U33141.10 Jcr4U33172.10 Jcr4U33208.10 Jcr4U33239.10 Jcr4U33348.10 Jcr4U33600.10 Jcr4U33954.10 Jcr4U34062.10 Jcr4U34203.10 Jcr4U34209.10 Jcr4U35034.20 Jcr4U35040.10 Jcr4U35048.10 Jcr4U35243.10 Jcr4U35802.10 Jcr4U35803.10 Jcr4U36136.10 Jcr4U36273.10 Jcr4U36344.10 Jcr4U36391.10 Jcr4U37064.10 Jcr4U37113.10 Jcr4U37152.10 Jcr4U37255.10 Jcr4U37401.10
Jcr4U37666.20 Jcr4U37737.10 Jcr4U37748.40 Jcr4U37837.10 Jcr4U38106.10 Jcr4U38166.10 Jcr4U39173.10
